One subsystem of Aeromonas_bestiarum_S25_bc25__testmultiplegenomes_RAST_fbamodel_SEED_model (TheMEMOLab/SalmonMicrobialGenomeAtlas_SMGA), a genome-scale metabolic model of Aeromonas bestiarum: 12 reactions and 13 genes.
The model file names no subsystems; reactions are grouped by the subsystem or pathway that their identifiers have in BiGG, VMH, KEGG or MetaCyc, so a group may be only a fragment of its pathway.

1. chorismate:L-glutamine aminotransferase, EC 2.6.1.85
   L-Glutamine + Chorismate ⇌ L-Glutamate + ADC  (cytosol_0)
   Genes: Aeromonas_bestiarum_S25_bc25__testmultiplegenomes.RAST.CDS.1323 or Aeromonas_bestiarum_S25_bc25__testmultiplegenomes.RAST.CDS.2842

2. 7,8-dihydropteroate:L-glutamate ligase (ADP-forming), EC 6.3.2.12, 6.3.2.17
   ATP + L-Glutamate + Dihydropteroate → ADP + Phosphate + H+ + Dihydrofolate  (cytosol_0)
   Genes: Aeromonas_bestiarum_S25_bc25__testmultiplegenomes.RAST.CDS.3018 and Aeromonas_bestiarum_S25_bc25__testmultiplegenomes.RAST.CDS.3018

3. 4-amino-4-deoxychorismate pyruvate-lyase, EC 4.1.3.38
   ADC → Pyruvate + H+ + ABEE  (cytosol_0)
   Genes: Aeromonas_bestiarum_S25_bc25__testmultiplegenomes.RAST.CDS.2503

4. 2 amino 4 hydroxy 6 hydroxymethyl 7 8 dihydropteridine diphosphate 4 aminobenzoate 2 amino 4 hydroxydihydropteridine 6 methenyltransferase, EC 2.5.1.15
   ABEE + 2-Amino-4-hydroxy-6-hydroxymethyl-7-8-dihydropteridinediphosphate → PPi + H+ + Dihydropteroate  (cytosol_0)
   Genes: Aeromonas_bestiarum_S25_bc25__testmultiplegenomes.RAST.CDS.1174 or (Aeromonas_bestiarum_S25_bc25__testmultiplegenomes.RAST.CDS.4063 or Aeromonas_bestiarum_S25_bc25__testmultiplegenomes.RAST.CDS.397 or Aeromonas_bestiarum_S25_bc25__testmultiplegenomes.RAST.CDS.651)

5. 2 amino 4 hydroxy 6 hydroxymethyl 7 8 dihydropteridine 4 aminobenzoate 2 amino 4 hydroxydihydropteridine 6 methenyltransferase, EC 2.5.1.15
   ABEE + 6-hydroxymethyl dihydropterin ⇌ H2O + Dihydropteroate  (cytosol_0)
   Genes: Aeromonas_bestiarum_S25_bc25__testmultiplegenomes.RAST.CDS.1174 or (Aeromonas_bestiarum_S25_bc25__testmultiplegenomes.RAST.CDS.397 or Aeromonas_bestiarum_S25_bc25__testmultiplegenomes.RAST.CDS.4063 or Aeromonas_bestiarum_S25_bc25__testmultiplegenomes.RAST.CDS.651)

6. GTP 8 9 hydrolase, EC 3.5.4.16
   H2O + GTP → Formamidopyrimidine nucleoside triphosphate  (cytosol_0)
   Genes: Aeromonas_bestiarum_S25_bc25__testmultiplegenomes.RAST.CDS.1727

7. formamidopyrimidine nucleoside triphosphate amidohydrolase, EC 3.5.4.16
   H2O + Formamidopyrimidine nucleoside triphosphate ⇌ Formate + H+ + 2,5-Diaminopyrimidine nucleoside triphosphate  (cytosol_0)
   Genes: Aeromonas_bestiarum_S25_bc25__testmultiplegenomes.RAST.CDS.1727

8. 2 5 Diaminopyrimidine nucleoside triphosphate mutase, EC 3.5.4.16
   2,5-Diaminopyrimidine nucleoside triphosphate ⇌ 2,5-Diamino-6-(5'-triphosphoryl-3',4'-trihydroxy-2'-oxopentyl)- amino-4-oxopyrimidine  (cytosol_0)
   Genes: Aeromonas_bestiarum_S25_bc25__testmultiplegenomes.RAST.CDS.1727

9. 2 Amino 4 hydroxy 6 erythro 1 2 3 trihydroxypropyl dihydropteridine triphosphate hydrolase, EC 3.5.4.16
   2,5-Diamino-6-(5'-triphosphoryl-3',4'-trihydroxy-2'-oxopentyl)- amino-4-oxopyrimidine → H2O + 7,8-Dihydroneopterin 3'-triphosphate  (cytosol_0)
   Genes: Aeromonas_bestiarum_S25_bc25__testmultiplegenomes.RAST.CDS.3189 or Aeromonas_bestiarum_S25_bc25__testmultiplegenomes.RAST.CDS.1727

10. 2 Amino 4 hydroxy 6 erythro 1 2 3 trihydroxypropyl dihydropteridine triphosphate phosphohydrolase alkaline optimum, EC 3.1.3.1
   3 H2O + 7,8-Dihydroneopterin 3'-triphosphate → 3 Phosphate + 3 H+ + Dihydroneopterin  (cytosol_0)
   Genes: Aeromonas_bestiarum_S25_bc25__testmultiplegenomes.RAST.CDS.3156 or Aeromonas_bestiarum_S25_bc25__testmultiplegenomes.RAST.CDS.3155

11. 2 amino 4 hydroxy 6 D erythro 1 2 3 trihydroxypropyl 7 8 dihydropteridine glycolaldehyde lyase, EC 4.1.2.25
   Dihydroneopterin ⇌ Glycolaldehyde + 6-hydroxymethyl dihydropterin  (cytosol_0)
   Genes: Aeromonas_bestiarum_S25_bc25__testmultiplegenomes.RAST.CDS.652

12. ATP 2 amino 4 hydroxy 6 hydroxymethyl 7 8 dihydropteridine 6 pyrophosphotransferase, EC 2.7.6.3
   ATP + 6-hydroxymethyl dihydropterin → AMP + H+ + 2-Amino-4-hydroxy-6-hydroxymethyl-7-8-dihydropteridinediphosphate  (cytosol_0)
   Genes: Aeromonas_bestiarum_S25_bc25__testmultiplegenomes.RAST.CDS.4063 or Aeromonas_bestiarum_S25_bc25__testmultiplegenomes.RAST.CDS.397 or Aeromonas_bestiarum_S25_bc25__testmultiplegenomes.RAST.CDS.651

Subsystem: Folate biosynthesis